Organism: Pantoea cypripedii. Proteins placed by automatic annotation (unreviewed entries).

Sub-pathway: glycolate from 2-phosphoglycolate
Step 1 of 1: phosphoglycolate phosphatase (EC 3.1.3.18). Genes: HA50_18970 (A0A1X1EZ49)
  2-phosphoglycolate + H2O = glycolate + phosphate [RHEA:14369]

Pathway: glycolate biosynthesis (organic acid metabolism) in Pantoea cypripedii.
